adenine and adenosine salvage VI

Organism: Brassica oleracea var. oleracea
Source: Boleracea_oleraceaCyc enzyme list, placed on PMN pathways by enzyme name (computationally predicted pathway/genome database)

Reactions in order:
1. adenosine + ATP => H+ + AMP + ADP (EC 2.7.1.20; ADENOSINE-KINASE-RXN)
   enzyme: adenosine kinase, encoded by Bo3g002270, Bo1g144260, Bo7g111520

Genes (3): Bo3g002270, Bo1g144260, Bo7g111520

Identifier: PWY-6619
Pathway class: Adenine and Adenosine Salvage
Evidence in the reference record: computational

Summary (from the reference record of this pathway):
Adenosine nucleotides can be synthesized de novo. In that route AMP (AMP) is synthesized via inosine-5'-phosphate (IMP) and adenylo-succinate, which is converted to AMP by the action of adenylosuccinate lyase (see adenosine nucleotides de novo biosynthesis). Note that the free base adenine or the ribonucleoside adenosine are not produced via the de novo pathway. Many organisms can also recycle adenosine nucleotides by a combination of degradation and salvage pathways. The degradation pathways are responsible for the conversion of the nucleotides to the nucleoside (adenosine) and free base form (adenine), and further degradation to compounds that can be catabolized to basic building blocks (for example, see adenosine nucleotides degradation II). However, both adenosine and adenine can be salvaged by certain enzymes, and be converted back to nucleotide form. The enzyme adenosine kinase (EC 2.7.1.20) can phosphorylate adenosine directly to the mono-nucleotide AMP. The enzyme has been described in bacteria, yeast, plants and animals [PMID 5092557, 8577746, 11115893, 16511094, 17869216, 19329636]. Other routes from adenosine to AMP involve two steps, and are described in adenine and adenosine salvage I and adenine and adenosine salvage II. Either of these routes enables the organism to salvage the degradation products of adenosine nucleotides, and recycle them back to nucleotide form.
